Organism: Allomuricauda ruestringensis DSM 13258. Proteins placed by automatic annotation (unreviewed entries).

Sub-pathway: pyridoxine 5'-phosphate from D-erythrose 4-phosphate
Step 3 of 5: phosphoserine transaminase (EC 2.6.1.52). Genes: serC (Murru_3069, G2PKP4)
  4-(phosphooxy)-L-threonine + 2-oxoglutarate = (R)-3-hydroxy-2-oxo-4-phosphooxybutanoate + L-glutamate [RHEA:16573]
  O-phospho-L-serine + 2-oxoglutarate = 3-phosphooxypyruvate + L-glutamate [RHEA:14329]
Step 5 of 5: pyridoxine 5'-phosphate synthase (EC 2.6.99.2). Genes: pdxJ (Murru_1921, G2PKE1)
  3-amino-2-oxopropyl phosphate + 1-deoxy-D-xylulose 5-phosphate = pyridoxine 5'-phosphate + phosphate + 2 H2O + H(+) [RHEA:15265]

Pathway: pyridoxine 5'-phosphate biosynthesis (cofactor biosynthesis) in Allomuricauda ruestringensis DSM 13258.
